One subsystem of EMBL GEMs Rhodanobacter fulvus Jip2, a genome-scale metabolic model of Rhodanobacter fulvus Jip2: 16 reactions and 14 genes.
The model file names no subsystems; reactions are grouped by the subsystem or pathway that their identifiers have in BiGG, VMH, KEGG or MetaCyc, so a group may be only a fragment of its pathway.

reaction | equation | compartment | EC | gene rule | PMID
Alcohol dehydrogenase (ethanol, NADP) | Ethanol + Nicotinamide adenine dinucleotide phosphate ⇌ Acetaldehyde + H+ + Nicotinamide adenine dinucleotide phosphate - reduced | cytosol | 1.1.1.1, 1.1.1.184, 1.1.1.2 | WP_007080937.1 | -
Enolase | D-Glycerate 2-phosphate ⇌ H2O + Phosphoenolpyruvate | cytosol | 4.2.1.11 | WP_007082768.1 | -
Pyruvate kinase | ADP + H+ + Phosphoenolpyruvate → ATP + Pyruvate | cytosol | 2.7.1.40 | WP_007081789.1 or WP_040670136.1 | -
Pyruvate-ferredoxin oxidoreductase | Coenzyme A + Pyruvate + 2 Oxidized ferredoxin → Acetyl-CoA + CO2 + H+ + 2 Reduced ferredoxin | cytosol | 1.2.7.1, 1.2.7.11 | - | -
Phosphoenolpyruvate synthase | ATP + H2O + Pyruvate → AMP + 2 H+ + Phosphoenolpyruvate + Phosphate | cytosol | 2.7.9.2 | WP_007082741.1 | -
Glucose 6 phosphate isomerase | Beta D glucose 6 phosphate ⇌ D-Fructose 6-phosphate | cytosol | 5.3.1.9 | - | -
Fructose 6-phosphate aldolase | D-Fructose 6-phosphate ⇌ Dihydroxyacetone + Glyceraldehyde 3-phosphate | cytosol | 4.1.2 | - | -
Glyceraldehyde-3-phosphate dehydrogenase | Glyceraldehyde 3-phosphate + Nicotinamide adenine dinucleotide + Phosphate ⇌ 3-Phospho-D-glyceroyl phosphate + H+ + Nicotinamide adenine dinucleotide - reduced | cytosol | 1.2.1.59 | WP_007080289.1 | -
Phosphoglycerate kinase | 3-Phospho-D-glycerate + ATP ⇌ 3-Phospho-D-glyceroyl phosphate + ADP | cytosol | 2.7.2.3 | WP_007081034.1 | -
Triose-phosphate isomerase | Dihydroxyacetone phosphate ⇌ Glyceraldehyde 3-phosphate | cytosol | 5.3.1.1 | WP_040670413.1 | -
Glucose-6-phosphate isomerase | D-Glucose 6-phosphate ⇌ D-Fructose 6-phosphate | cytosol | 5.3.1.9 | WP_007081458.1 | -
Hexokinase (D-glucose:ATP) | ATP + D-Glucose → ADP + D-Glucose 6-phosphate + H+ | cytosol | 2.7.1.2 | WP_007081343.1 | -
Phosphoglycerate mutase | D-Glycerate 2-phosphate ⇌ 3-Phospho-D-glycerate | cytosol | 5.4.2.12 | WP_007080706.1 or WP_007082510.1 | -
Glycogen phosphorylase | Glycogen + Phosphate → D-Glucose 1-phosphate | cytosol | - | - | -
Glucose-1-phosphate adenylyltransferase | ATP + D-Glucose 1-phosphate + H+ → ADPglucose + Diphosphate | cytosol | 2.7.7.27 | WP_007080715.1 | -
Glycogen synthase (ADPGlc) | ADPglucose → ADP + Glycogen + H+ | cytosol | 2.4.1.21 | WP_007080476.1 | -

Subsystem: Glycolysis / Gluconeogenesis